Vesicle trafficking > post-Golgi trafficking > vesicle tethering > RAB5-RAB7-dependent pathway > MON1-CCZ1 RAB7 nucleotide exchange factor complex
Oryza sativa ssp. japonica, MapMan bin assignment (PLAZA 5.0)

Identifier: 22.3.4.5.5
Parent bin: Vesicle trafficking > post-Golgi trafficking > vesicle tethering > RAB5-RAB7-dependent pathway
Child terms with annotated genes: Vesicle trafficking > post-Golgi trafficking > vesicle tethering > RAB5-RAB7-dependent pathway > MON1-CCZ1 RAB7 nucleotide exchange factor complex > component MON1/SAND (1); Vesicle trafficking > post-Golgi trafficking > vesicle tethering > RAB5-RAB7-dependent pathway > MON1-CCZ1 RAB7 nucleotide exchange factor complex > component CCZ1 (1)

Vesicle trafficking > post-Golgi trafficking > vesicle tethering > RAB5-RAB7-dependent pathway > MON1-CCZ1 RAB7 nucleotide exchange factor complex > component MON1/SAND (1):
LOC4324304

Vesicle trafficking > post-Golgi trafficking > vesicle tethering > RAB5-RAB7-dependent pathway > MON1-CCZ1 RAB7 nucleotide exchange factor complex > component CCZ1 (1):
- CCZ1 (vacuolar fusion protein CCZ1 homolog)
